L-arginine biosynthesis in Allonocardiopsis opalescens

Class: Amino-acid biosynthesis. Proteins placed by automatic annotation (unreviewed entries).

Sub-pathway: N(2)-acetyl-L-ornithine from L-glutamate
Step 1 of 4: amino-acid N-acetyltransferase (EC 2.3.1.1); glutamate N-acetyltransferase (EC 2.3.1.35). Genes: argJ (CLV72_10812, A0A2T0PX46)
  L-glutamate + acetyl-CoA = N-acetyl-L-glutamate + CoA + H(+) [RHEA:24292]
  N(2)-acetyl-L-ornithine + L-glutamate = N-acetyl-L-glutamate + L-ornithine [RHEA:15349]
Step 2 of 4: acetylglutamate kinase (EC 2.7.2.8). Genes: argB (CLV72_10811, A0A2T0PWT6)
  N-acetyl-L-glutamate + ATP = N-acetyl-L-glutamyl 5-phosphate + ADP [RHEA:14629]
Step 3 of 4: N-acetyl-gamma-glutamyl-phosphate reductase (EC 1.2.1.38). Genes: argC (CLV72_10813, A0A2T0PWT7), argC (CLV72_10728, A0A2T0PY79)
  N-acetyl-L-glutamate 5-semialdehyde + phosphate + NADP(+) = N-acetyl-L-glutamyl 5-phosphate + NADPH + H(+) [RHEA:21588]
Step 4 of 4: acetylornithine transaminase (EC 2.6.1.11). Genes: argD (CLV72_10810, A0A2T0PX88)
  N(2)-acetyl-L-ornithine + 2-oxoglutarate = N-acetyl-L-glutamate 5-semialdehyde + L-glutamate [RHEA:18049]

Sub-pathway: carbamoyl phosphate from bicarbonate
Step 1 of 1: carbamoyl-phosphate synthase (glutamine-hydrolyzing) (EC 6.3.5.5). Genes: carA (CLV72_10614, A0A2T0PZK3)
  hydrogencarbonate + L-glutamine + 2 ATP + H2O = carbamoyl phosphate + L-glutamate + 2 ADP + phosphate + 2 H(+) [RHEA:18633]
  L-glutamine + H2O = L-glutamate + NH4(+) [RHEA:15889]
Step 1 of 1: carbamoyl-phosphate synthase (glutamine-hydrolyzing) (EC 6.3.5.5); carbamoyl-phosphate synthase (ammonia) (EC 6.3.4.16). Genes: carB (CLV72_10613, A0A2T0PZL9)
  hydrogencarbonate + L-glutamine + 2 ATP + H2O = carbamoyl phosphate + L-glutamate + 2 ADP + phosphate + 2 H(+) [RHEA:18633]
  hydrogencarbonate + NH4(+) + 2 ATP = carbamoyl phosphate + 2 ADP + phosphate + 2 H(+) [RHEA:18029]

Sub-pathway: L-arginine from L-ornithine and carbamoyl phosphate
Step 2 of 3: argininosuccinate synthase (EC 6.3.4.5). Genes: argG (CLV72_1087, A0A2T0PWU0)
  L-citrulline + L-aspartate + ATP = 2-(N(omega)-L-arginino)succinate + AMP + diphosphate + H(+) [RHEA:10932]
Step 3 of 3: argininosuccinate lyase (EC 4.3.2.1). Genes: argH (CLV72_1086, A0A2T0PWT9)
  2-(N(omega)-L-arginino)succinate = fumarate + L-arginine [RHEA:24020]

Not placed at a step:
Other members. Genes: argR (CLV72_1088, A0A2T0PWU3), CLV72_10746 (A0A2T0PYB5)
